A KEGG organism pathway
Organism: Cetobacterium somerae (Prokaryotes > Bacteria > Fusobacteriota > Cetobacterium)
Projected from a reference pathway through KEGG orthologs, so not all of it need apply to this organism.

## Reactions
* Pyruvate => (S)-2-Acetolactate. (S)-2-Acetolactate + CO2 <=> 2 Pyruvate (R00226, EC 2.2.1.6). Catalysed by acetolactate synthase I/II/III large subunit: ilvB (MKD34_04160); acetolactate synthase I/III small subunit: ilvN (MKD34_04165).
* L-threo-3-Methylaspartate <=> L-Glutamate (R00262, EC 5.4.99.1). Catalysed by methylaspartate mutase sigma subunit: glmS (MKD34_06465); methylaspartate mutase epsilon subunit: MKD34_06455.
* L-threo-3-Methylaspartate => Mesaconate. L-threo-3-Methylaspartate <=> Mesaconate + Ammonia (R03696, EC 4.3.1.2). Catalysed by methylaspartate ammonia-lyase: MKD34_06450.

This pathway is C5-Branched dibasic acid metabolism - Cetobacterium somerae.
KEGG pathway csom00660
Class: Metabolism > Carbohydrate metabolism
